A KEGG organism pathway
Organism: Metabacillus hrfriensis (Prokaryotes > Bacteria > Bacilli > Metabacillus)
The steps and any description are KEGG's general ones. This genome's genes are matched to them by orthology.
Only part of this genome's gene assignments is listed here.

Reaction sequence 1 (genes listed for only part of it)
Step 1: D-Fructose 6-phosphate => D-Glucosamine 6-phosphate. L-Glutamine + D-Fructose 6-phosphate <=> L-Glutamate + D-Glucosamine 6-phosphate (R00768, EC 2.6.1.16). Catalysed by glutamine---fructose-6-phosphate transaminase (isomerizing): glmS (QLQ22_01055).
Step 2: D-Glucosamine 6-phosphate <=> alpha-D-Glucosamine 1-phosphate. alpha-D-Glucosamine 1-phosphate <=> D-Glucosamine 6-phosphate (R02060, EC 5.4.2.10). Catalysed by phosphoglucosamine mutase: glmM (QLQ22_01050).
Step 3: alpha-D-Glucosamine 1-phosphate => N-Acetyl-alpha-D-glucosamine 1-phosphate. Acetyl-CoA + alpha-D-Glucosamine 1-phosphate <=> CoA + N-Acetyl-alpha-D-glucosamine 1-phosphate (R05332, EC 2.3.1.157). Catalysed by bifunctional UDP-N-acetylglucosamine pyrophosphorylase / glucosamine-1-phosphate N-acetyltransferase: glmU (QLQ22_00335).
Step 4: N-Acetyl-alpha-D-glucosamine 1-phosphate => UDP-N-acetyl-alpha-D-glucosamine. UTP + N-Acetyl-alpha-D-glucosamine 1-phosphate <=> Diphosphate + UDP-N-acetyl-alpha-D-glucosamine (R00416, EC 2.7.7.23). Catalysed by bifunctional UDP-N-acetylglucosamine pyrophosphorylase / glucosamine-1-phosphate N-acetyltransferase: glmU.
Step 5: UDP-N-acetyl-alpha-D-glucosamine => UDP-N-acetyl-3-(1-carboxyvinyl)-D-glucosamine. Reaction R00660.
Step 6: UDP-N-acetyl-3-(1-carboxyvinyl)-D-glucosamine => UDP-N-acetylmuramate. UDP-N-acetylmuramate + NAD+ <=> UDP-N-acetyl-3-(1-carboxyvinyl)-D-glucosamine + NADH + H+ (R03191, EC 1.3.1.98). Catalysed by UDP-N-acetylmuramate dehydrogenase: murB (QLQ22_10520). Alternatively: UDP-N-acetylmuramate + NADP+ <=> UDP-N-acetyl-3-(1-carboxyvinyl)-D-glucosamine + NADPH + H+ (R03192, EC 1.3.1.98). Catalysed by UDP-N-acetylmuramate dehydrogenase: murB.

Reaction sequence 2 (genes listed for only part of it)
Step 1: alpha-D-Glucose => alpha-D-Glucose 6-phosphate. Reaction R01786 or R02189.
Step 2: alpha-D-Glucose 6-phosphate <=> D-Glucose 1-phosphate. D-Glucose 1-phosphate <=> alpha-D-Glucose 6-phosphate (R00959, EC 5.4.2.2). Catalysed by phosphoglucomutase: QLQ22_04070.
Step 3: D-Glucose 1-phosphate <=> UDP-glucose. UTP + D-Glucose 1-phosphate <=> Diphosphate + UDP-glucose (R00289, EC 2.7.7.9). Catalysed by UTP--glucose-1-phosphate uridylyltransferase: galU (QLQ22_13540), galU (QLQ22_23340), galU (QLQ22_23620), galU (QLQ22_24760).

Further reactions
  D-Fructose 6-phosphate <=> D-Mannose 6-phosphate. D-Mannose 6-phosphate <=> D-Fructose 6-phosphate (R00772, EC 5.3.1.8). Catalysed by mannose-6-phosphate isomerase: manA (QLQ22_08265).
  alpha-D-Galactose 1-phosphate <=> UDP-alpha-D-galactose. UDP-glucose + alpha-D-Galactose 1-phosphate <=> D-Glucose 1-phosphate + UDP-alpha-D-galactose (R00955, EC 2.7.7.12). Catalysed by UDPglucose--hexose-1-phosphate uridylyltransferase: galT (QLQ22_01950).
  UDP-glucose <=> UDP-alpha-D-galactose (R00291, EC 5.1.3.2). Catalysed by UDP-glucose 4-epimerase: galE (QLQ22_01945), galE (QLQ22_13440).
  UDP-N-acetyl-alpha-D-glucosamine <=> UDP-N-acetyl-D-mannosamine (R00420, EC 5.1.3.14). Catalysed by UDP-N-acetylglucosamine 2-epimerase (non-hydrolysing): wecB (QLQ22_23285).
  N-Acetyl-D-glucosamine 6-phosphate => D-Glucosamine 6-phosphate. N-Acetyl-D-glucosamine 6-phosphate + H2O <=> D-Glucosamine 6-phosphate + Acetate (R02059, EC 3.5.1.25). Catalysed by N-acetylglucosamine-6-phosphate deacetylase: nagA (QLQ22_08390).
  N-Acetyl-D-glucosamine => N-Acetyl-D-glucosamine 6-phosphate. Protein N(pi)-phospho-L-histidine + N-Acetyl-D-glucosamine <=> Protein histidine + N-Acetyl-D-glucosamine 6-phosphate (R05199, EC 2.7.1.193). Catalysed by sugar PTS system EIIA component: QLQ22_16360; N-acetylglucosamine PTS system EIICBA or EIICB component: nagE (QLQ22_08385).
  N-Acetylmuramic acid 6-phosphate <=> N-Acetyl-D-glucosamine 6-phosphate. (R)-Lactate + N-Acetyl-D-glucosamine 6-phosphate <=> N-Acetylmuramic acid 6-phosphate + H2O (R08555, EC 4.2.1.126). Catalysed by N-acetylmuramic acid 6-phosphate etherase: murQ (QLQ22_08405), murQ (QLQ22_08540).
  N-Acetylmuramate => N-Acetylmuramic acid 6-phosphate. N-Acetylmuramate + Protein N(pi)-phospho-L-histidine <=> N-Acetylmuramic acid 6-phosphate + Protein histidine (R08559, EC 2.7.1.192). Catalysed by sugar PTS system EIIA component: QLQ22_16360.
  D-Glucose => alpha-D-Glucose 6-phosphate. Protein N(pi)-phospho-L-histidine + D-Glucose <=> Protein histidine + alpha-D-Glucose 6-phosphate (R02738, EC 2.7.1.199). Catalysed by sugar PTS system EIIA component: QLQ22_16360; maltose/glucose PTS system EIICB component: malX (QLQ22_20385); glucose PTS system EIICBA or EIICB component: ptsG (QLQ22_09430).

Name of this pathway: Amino sugar and nucleotide sugar metabolism - Metabacillus hrfriensis
KEGG pathway mhrf00520
Class: Metabolism > Glycan biosynthesis and metabolism

Modules complete in this genome
  UDP-Glc biosynthesis, Glc => UDP-Glc (M00549)
  UDP-Gal biosynthesis, Gal => UDP-Gal (M00554)
  UDP-GlcNAc biosynthesis, prokaryotes, Fru-6P => UDP-GlcNAc (M00909)
  UDP-MurNAc biosynthesis, Fru-6P => UDP-MurNAc (M00995)
